Organism: Sulfuricystis multivorans J5B, genome GCF_003966565.1 (Betaproteobacteria); 8 of 9 orthologous groups of one pathway present.

- UbiC, Chorismate lyase (COG3161; EC 4.1.3.40): EL335_RS01340 (WP_126443887.1, 196 aa)
  chorismate = 4-hydroxybenzoate + pyruvate
- UbiA, 4-hydroxybenzoate polyprenyltransferase (COG0382; EC 2.5.1.39): EL335_RS09230 (WP_126446230.1, 293 aa), EL335_RS09685 (WP_284155320.1, 291 aa)
  an all-trans-polyprenyl diphosphate + 4-hydroxybenzoate = a 4-hydroxy-3-(all-trans-polyprenyl)benzoate + diphosphate
- UbiD, 3-polyprenyl-4-hydroxybenzoate decarboxylase catalytic subunit (COG0043; EC 4.1.1.98): EL335_RS09225 (WP_126446228.1, 490 aa)
  a 4-hydroxy-3-(all-trans-polyprenyl)benzoate + H(+) = a 2-(all-trans-polyprenyl)phenol + CO2
- UbiX, 3-polyprenyl-4-hydroxybenzoate decarboxylase partner subunit (COG0163; EC 2.5.1.129): EL335_RS01360 (WP_126443890.1, 202 aa)
  dimethylallyl phosphate + FMNH2 = prenylated FMNH2 + phosphate
- UbiH, 2-polyprenyl-6-methoxyphenol hydroxylase (COG0654; EC 1.14.13.240): EL335_RS01150 (WP_126443854.1, 384 aa), EL335_RS10615 (WP_126446742.1, 429 aa)
  a 2-(all-trans-polyprenyl)phenol + NADPH + O2 + H(+) = a 3-(all-trans-polyprenyl)benzene-1,2-diol + NADP(+) + H2O
- AarF, Probable protein kinase of UbiI (COG0661): EL335_RS00240 (WP_126443690.1, 518 aa), EL335_RS04660 (WP_126444561.1, 558 aa)
- UbiG, 2-polyprenyl-6-hydroxyphenol methylase (COG2227; EC 2.1.1.222): EL335_RS01460 (WP_126443907.1, 240 aa), EL335_RS03035 (WP_172600014.1, 394 aa), EL335_RS06740 (WP_126445331.1, 235 aa), EL335_RS13345 (WP_126448082.1, 250 aa)
  a 3-(all-trans-polyprenyl)benzene-1,2-diol + S-adenosyl-L-methionine = a 2-methoxy-6-(all-trans-polyprenyl)phenol + S-adenosyl-L-homocysteine + H(+)
- COQ7, Demethoxyubiquinone hydroxylase (COG2941; EC 1.14.99.60): EL335_RS11250 (WP_172600092.1, 208 aa)
  a 5-methoxy-2-methyl-3-(all-trans-polyprenyl)benzene-1,4-diol + AH2 + O2 = a 3-demethylubiquinol + A + H2O
Not found in this genome: COQ4 (COG5031)

Pathway or system: Ubiquinone biosynthesis.
